Cell wall biosynthesis in Paeniclostridium sordellii R26833
Subsystem of AGORA2 Paeniclostridium sordellii R26833, a genome-scale metabolic model of Paeniclostridium sordellii R26833, version 2.01. It holds 36 reactions and 21 genes.
Reactions are grouped by the subsystem they have in other AGORA2 strains.

- N-Acetyl-beta-D-mannosaminyl-1,4-N-acetyl-D- glucosaminyldiphosphoundecaprenol + 45 CDPglycerol <=> 45 CMP + 45 H+ + Prenol-45n teichoic acid in the cytoplasm. CDP-glycerol polyglycerophosphate glycerophosphotransferase, no gene assigned.
- 45 D-alanine + 45 ATP + Prenol-45n teichoic acid => 45 AMP + 45 H2O + 45 Diphosphate + Prenol-45n teichoic acid-alanine substituted in the cytoplasm. D-alanine-polyphosphoribitol ligase, encoded by Paeniclostridium_sordellii_R26833__.RAST.CDS.1449 and Paeniclostridium_sordellii_R26833__.RAST.CDS.1448 and Paeniclostridium_sordellii_R26833__.RAST.CDS.1450 and Paeniclostridium_sordellii_R26833__.RAST.CDS.1451.
- Peptidoglycan polymer (n-1 subunits) + Prenol-45n teichoic acid-alanine substituted <=> glycerol teichoic acid (n=45), linked, D-ala substituted + Undecaprenyl phosphate in the cytoplasm. Teichoic acid D-alanine substituted export, no gene assigned.
- UDP-N-acetyl-alpha-D-glucosamine(2-) + Undecaprenyl phosphate => UMP + Undecaprenyl diphospho N-acetyl-glucosamine in the cytoplasm. UDP-N-acetylglucosamine:undecaprenylphosphate N-acetylglucosamine -1-phosphate transferase (EC 2.7.8.33), no gene assigned.
- H2O + 30 UDP-N-acetyl-D-galactosamine(2-) + 30 UDPglucose <=> minor teichoic acid (acetylgalactosamine glucose phosphate, n=30) + 30 UDP + 30 UMP in the cytoplasm. Minor teichoic acid synthesis (n=30), no gene assigned.
- UDP-N-acetylmuramoyl-L-alanyl-gamma-D-glutamyl-L-lysyl-D-alanyl-D-alanine + Undecaprenyl phosphate => Undecaprenyl-diphospho-N-acetylmuramoyl-L-alanyl-gamma-D-glutamyl-L-lysyl-D-alanyl-D-alanine + UMP in the cytoplasm. phospho-N-acetylmuramoyl-pentapeptide-transferase (gamma-glutamate) (EC 2.7.8.13), encoded by Paeniclostridium_sordellii_R26833__.RAST.CDS.2380.
- Undecaprenyl-diphospho-N-acetylmuramoyl-L-alanyl-gamma-D-glutamyl-L-lysyl-D-alanyl-D-alanine + UDP-N-acetyl-alpha-D-glucosamine(2-) => H+ + Undecaprenyl-diphospho-N-acetylmuramoyl-(N-acetylglucosamine)-L-alanyl-gamma-D-glutamyl-L-lysyl-D-alanyl-D-alanine + UDP in the cytoplasm. UDP-N-acetylglucosamine-N-acetylmuramyl-(pentapeptide)pyrophosphoryl-undecaprenol N-acetylglucosamine transferase (EC 2.4.1.227), encoded by Paeniclostridium_sordellii_R26833__.RAST.CDS.2377.
- Undecaprenyl phosphate + UDP-N-acetylmuramoyl-L-alanyl-D-glutamyl-meso-2,6-diaminopimeloyl-D-alanyl-D-alanine => Undecaprenyl-diphospho-N-acetylmuramoyl-L-alanyl-D-glutamyl-meso-2,6-diaminopimeloyl-D-alanyl-D-alanine + UMP in the cytoplasm. phospho-N-acetylmuramoyl-pentapeptide-transferase (meso-2,6-diaminopimelate) (EC 2.7.8.13), encoded by Paeniclostridium_sordellii_R26833__.RAST.CDS.2380.
- UDP-N-acetyl-alpha-D-glucosamine(2-) + Undecaprenyl-diphospho-N-acetylmuramoyl-L-alanyl-D-glutamyl-meso-2,6-diaminopimeloyl-D-alanyl-D-alanine => H+ + Undecaprenyl-diphospho-N-acetylmuramoyl-(N-acetylglucosamine)-L-ala-D-glu-meso-2,6-diaminopimeloyl-D-ala-D-ala + UDP in the cytoplasm. UDP-N-acetylglucosamine-N-acetylmuramyl-(pentapeptide)pyrophosphoryl-undecaprenol N-acetylglucosamine transferase (EC 2.4.1.227), encoded by Paeniclostridium_sordellii_R26833__.RAST.CDS.2377.
- Peptidoglycan polymer (n-1 subunits) + H+ + Undecaprenyl-diphospho-N-acetylmuramoyl-(N-acetylglucosamine)-L-ala-D-glu-meso-2,6-diaminopimeloyl-D-ala-D-ala => Peptidoglycan polymer (n subunits) + CO2 + Undecaprenyl diphosphate in the cytoplasm. Peptidoglycan subunit synthesis, encoded by Paeniclostridium_sordellii_R26833__.RAST.CDS.1400 or Paeniclostridium_sordellii_R26833__.RAST.CDS.161 or Paeniclostridium_sordellii_R26833__.RAST.CDS.3033.
- H2O + Undecaprenyl diphosphate => H+ + phosphate + Undecaprenyl phosphate in the cytoplasm. undecaprenyl-diphosphatase (EC 3.6.1.27), encoded by Paeniclostridium_sordellii_R26833__.RAST.CDS.1505.
- Peptidoglycan polymer (n-1 subunits) + Prenol-45n teichoic acid-glucose substituted <=> glycerol teichoic acid (n=45), linked, glucose substituted + Undecaprenyl phosphate in the cytoplasm. Teichoic acid glucose substituted export, no gene assigned.
- Peptidoglycan polymer (n-1 subunits) + Prenol-45n teichoic acid <=> glycerol teichoic acid (n=45), linked, unsubstituted + Undecaprenyl phosphate in the cytoplasm. Teichoic acid unsubstituted export, no gene assigned.
- Prenol-45n teichoic acid + 45 UDPglucose <=> 45 H+ + Prenol-45n teichoic acid-glucose substituted + 45 UDP in the cytoplasm. Polyglycerol-phosphate alpha-glucosyltransferase, no gene assigned.
- Acetyl-CoA + D-Glucosamine 1-phosphate => N-Acetyl-D-glucosamine 1-phosphate + CoA + H+ in the cytoplasm. glucosamine-1-phosphate N-acetyltransferase (EC 2.3.1.157), encoded by Paeniclostridium_sordellii_R26833__.RAST.CDS.3417 and Paeniclostridium_sordellii_R26833__.RAST.CDS.3417.
- 3-hydroxyadipyl-CoA + NAD+ => 2 H+ + NADH + 3-Oxoadipyl-CoA in the cytoplasm. 3-hydroxybutyryl-CoA dehydrogenase (EC 1.1.1.157), no gene assigned.
- Glycerol 3-phosphate + fa6coa,Iso-C16:0 CoA Isohexadecanoyl-CoA <=> 1-hexadecanoyl-sn-glycerol 3-phosphate + CoA in the cytoplasm. Hexadecanoyl(palmitoyl)-glycerol-3-phosphate O-acyltransferase, encoded by Paeniclostridium_sordellii_R26833__.RAST.CDS.2303 and Paeniclostridium_sordellii_R26833__.RAST.CDS.2356.
- D-Glucosamine 1-phosphate <=> D-Glucosamine 6-phosphate in the cytoplasm. phosphoglucosamine mutase (EC 5.4.2.10), encoded by Paeniclostridium_sordellii_R26833__.RAST.CDS.3263.
- Glycerol 3-phosphate + Stearoyl-CoA (n-C18:0CoA) => 1-octadecanoyl-sn-glycerol 3-phosphate + CoA in the cytoplasm. Stearoyl-glycerol-3-phosphate O-acyltransferase, encoded by Paeniclostridium_sordellii_R26833__.RAST.CDS.2303 and Paeniclostridium_sordellii_R26833__.RAST.CDS.2356.
- Glycerol 3-phosphate + Tetradecanoyl-CoA (n-C14:0CoA) <=> 1-tetradecanoyl-sn-glycerol 3-phosphate + CoA in the cytoplasm. Tetradecanoyl-CoA(myristoyl)-glycerol-3-phosphate O-acyltransferase, encoded by Paeniclostridium_sordellii_R26833__.RAST.CDS.2356 and Paeniclostridium_sordellii_R26833__.RAST.CDS.2303.
- 24 D-alanine + 24 ATP + Myristoyllipoteichoic acid (n=24), linked, unsubstituted => 24 AMP + 24 H2O + Myristoyllipoteichoic acid (n=24), linked, D-alanine substituted + 24 Diphosphate in the cytoplasm. Myristoyl-lipoteichoic acid synthesis n=24 unlinked D-alanine substituted, encoded by Paeniclostridium_sordellii_R26833__.RAST.CDS.1448.
- 24 D-alanine + 24 ATP + Palmitoyllipoteichoic acid (n=24), linked, unsubstituted => 24 AMP + 24 H2O + Palmitoyllipoteichoic acid (n=24), linked, D-alanine substituted + 24 Diphosphate in the cytoplasm. Palmitoyl-lipoteichoic acid synthesis n=24 unlinked D-alanine substituted, encoded by Paeniclostridium_sordellii_R26833__.RAST.CDS.1448.
- 24 D-alanine + 24 ATP + Stearoyllipoteichoic acid (n=24), linked, unsubstituted => 24 AMP + 24 H2O + 24 Diphosphate + Stearoyllipoteichoic acid (n=24), linked, D-alanine substituted in the cytoplasm. Stearoyl-lipoteichoic acid synthesis n=24 unlinked D-alanine substituted, encoded by Paeniclostridium_sordellii_R26833__.RAST.CDS.1448.
- Anteisopentadecanoyllipoteichoic acid (n=24), linked, unsubstituted + 24 D-alanine + 24 ATP => Anteisopentadecanoyllipoteichoic acid (n=24), linked, D-alanine substituted + 24 AMP + 24 H2O + 24 Diphosphate in the cytoplasm. Anteisopentadecanoyl-lipoteichoic acid synthesis n=24 unlinked D-alanine substituted, encoded by Paeniclostridium_sordellii_R26833__.RAST.CDS.1448.
- Anteisoheptadecanoyllipoteichoic acid (n=24), linked, unsubstituted + 24 D-alanine + 24 ATP => Anteisoheptadecanoyllipoteichoic acid (n=24), linked, D-alanine substituted + 24 AMP + 24 H2O + 24 Diphosphate in the cytoplasm. Anteisoheptadecanoyl-lipoteichoic acid synthesis n=24 unlinked D-alanine substituted, encoded by Paeniclostridium_sordellii_R26833__.RAST.CDS.1448.
- 24 D-alanine + 24 ATP + Isotetradecanoyllipoteichoic acid (n=24), linked, unsubstituted => 24 AMP + 24 H2O + Isotetradecanoyllipoteichoic acid (n=24), linked, D-alanine substituted + 24 Diphosphate in the cytoplasm. Isotetradecanoyl-lipoteichoic acid synthesis n=24 unlinked D-alanine substituted, encoded by Paeniclostridium_sordellii_R26833__.RAST.CDS.1448.
- 24 D-alanine + 24 ATP + Isopentadecanoyllipoteichoic acid (n=24), linked, unsubstituted => 24 AMP + 24 H2O + Isopentadecanoyllipoteichoic acid (n=24), linked, D-alanine substituted + 24 Diphosphate in the cytoplasm. Isopentadecanoyl-lipoteichoic acid synthesis n=24 unlinked D-alanine substituted, encoded by Paeniclostridium_sordellii_R26833__.RAST.CDS.1448.
- 24 D-alanine + 24 ATP + Isohexadecanoyllipoteichoic acid (n=24), linked, unsubstituted => 24 AMP + 24 H2O + Isohexadecanoyllipoteichoic acid (n=24), linked, D-alanine substituted + 24 Diphosphate in the cytoplasm. Isohexadecanoyl-lipoteichoic acid synthesis n=24 unlinked D-alanine substituted, encoded by Paeniclostridium_sordellii_R26833__.RAST.CDS.1448.
- 24 D-alanine + 24 ATP + Isoheptadecanoyllipoteichoic acid (n=24), linked, unsubstituted => 24 AMP + 24 H2O + Isoheptadecanoyllipoteichoic acid (n=24), linked, D-alanine substituted + 24 Diphosphate in the cytoplasm. Isoheptadecanoyl-lipoteichoic acid synthesis n=24 unlinked D-alanine substituted, encoded by Paeniclostridium_sordellii_R26833__.RAST.CDS.1448.
- H+ + NADPH + UDP-N-acetyl-3-O-(1-carboxyvinyl)-D-glucosamine => NADP+ + UDP-N-acetylmuramate in the cytoplasm. UDP-N-acetylenolpyruvoylglucosamine reductase (EC 1.1.1.158), encoded by Paeniclostridium_sordellii_R26833__.RAST.CDS.2969.
- L-alanine + ATP + UDP-N-acetylmuramate => ADP + H+ + phosphate + UDP-N-acetylmuramoyl-L-alanine in the cytoplasm. UDP-N-acetylmuramoyl-L-alanine synthetase (EC 6.3.2.8), encoded by Paeniclostridium_sordellii_R26833__.RAST.CDS.3414.
- ATP + D-Glutamate + UDP-N-acetylmuramoyl-L-alanine => ADP + H+ + phosphate + UDP-N-acetylmuramoyl-L-alanyl-D-glutamate in the cytoplasm. UDP-N-acetylmuramoyl-L-alanyl-D-glutamate synthetase (EC 6.3.2.9), encoded by Paeniclostridium_sordellii_R26833__.RAST.CDS.2379.
- meso-2,6-Diaminoheptanedioate + ATP + UDP-N-acetylmuramoyl-L-alanyl-D-glutamate => ADP + H+ + phosphate + UDP-N-acetylmuramoyl-L-alanyl-D-gamma-glutamyl-meso-2,6-diaminopimelate in the cytoplasm. UDP-N-acetylmuramoyl-L-alanyl-D-glutamyl-meso-2,6-diaminopimelate synthetase (EC 6.3.2.13), encoded by Paeniclostridium_sordellii_R26833__.RAST.CDS.2391.
- D-Alanyl-D-alanine + ATP + UDP-N-acetylmuramoyl-L-alanyl-D-gamma-glutamyl-meso-2,6-diaminopimelate => ADP + H+ + phosphate + UDP-N-acetylmuramoyl-L-alanyl-D-glutamyl-meso-2,6-diaminopimeloyl-D-alanyl-D-alanine in the cytoplasm. UDP-N-acetylmuramoyl-L-alanyl-D-glutamyl-meso-2,6-diaminopimeloyl-D-alanyl-D-alanine synthetase (EC 6.3.2.15), no gene assigned.
- Farnesyl diphosphate + 8 Isopentenyl diphosphate => 8 Diphosphate + Undecaprenyl diphosphate in the cytoplasm. Undecaprenyl diphosphate synthase (EC 2.5.1.31), encoded by Paeniclostridium_sordellii_R26833__.RAST.CDS.2424 or Paeniclostridium_sordellii_R26833__.RAST.CDS.1979.
- 2-Octaprenyl-6-methoxy-1,4-benzoquinone + S-Adenosyl-L-methionine => 2-Octaprenyl-3-methyl-6-methoxy-1,4-benzoquinone + S-Adenosyl-L-homocysteine + H+ in the cytoplasm. URFGTT (EC 2.1.1.-), encoded by Paeniclostridium_sordellii_R26833__.RAST.CDS.1335.

Genes: Paeniclostridium_sordellii_R26833__.RAST.CDS.1449, Paeniclostridium_sordellii_R26833__.RAST.CDS.1448, Paeniclostridium_sordellii_R26833__.RAST.CDS.1450, Paeniclostridium_sordellii_R26833__.RAST.CDS.1451, Paeniclostridium_sordellii_R26833__.RAST.CDS.3417, Paeniclostridium_sordellii_R26833__.RAST.CDS.2303, Paeniclostridium_sordellii_R26833__.RAST.CDS.2356, Paeniclostridium_sordellii_R26833__.RAST.CDS.2380, Paeniclostridium_sordellii_R26833__.RAST.CDS.1400, Paeniclostridium_sordellii_R26833__.RAST.CDS.161, Paeniclostridium_sordellii_R26833__.RAST.CDS.3033, Paeniclostridium_sordellii_R26833__.RAST.CDS.3263, Paeniclostridium_sordellii_R26833__.RAST.CDS.2391, Paeniclostridium_sordellii_R26833__.RAST.CDS.2377, Paeniclostridium_sordellii_R26833__.RAST.CDS.2379, Paeniclostridium_sordellii_R26833__.RAST.CDS.3414, Paeniclostridium_sordellii_R26833__.RAST.CDS.2969, Paeniclostridium_sordellii_R26833__.RAST.CDS.1505, Paeniclostridium_sordellii_R26833__.RAST.CDS.2424, Paeniclostridium_sordellii_R26833__.RAST.CDS.1979, Paeniclostridium_sordellii_R26833__.RAST.CDS.1335